# Oxidative phosphorylation - Methylovulum psychrotolerans
KEGG pathway mpsy00190
Organism: Methylovulum psychrotolerans (Prokaryotes > Bacteria > other Gammaproteobacteria > Methylovulum)
Projected from a reference pathway through KEGG orthologs, so not all of it need apply to this organism.
Class: Metabolism > Energy metabolism

Reactions:
* Succinate + Quinone => Fumarate + Hydroquinone. Quinone + Succinate <=> Hydroquinone + Fumarate (R02164, EC 1.3.5.1). Catalysed by succinate dehydrogenase flavoprotein subunit: CEK71_07580; succinate dehydrogenase iron-sulfur subunit: CEK71_07570; succinate dehydrogenase cytochrome b subunit: sdhC (CEK71_07590); succinate dehydrogenase membrane anchor subunit: sdhD (CEK71_07585).
* Ubiquinone + NADH + H+ => Ubiquinol + NAD+. Ubiquinone + NADH + H+ + 4 H+ <=> Ubiquinol + NAD+ + 4 H+ (R11945, EC 7.1.1.2). Catalysed by NADH-quinone oxidoreductase subunit L: CEK71_02710; NADH-quinone oxidoreductase subunit M: CEK71_20145, CEK71_12940, CEK71_13115.

Other genes on the map:
* CEK71_04745: FAD-dependent oxidoreductase [K03885; EC 1.6.5.9]
* petA (CEK71_01700): ubiquinol-cytochrome c reductase iron-sulfur subunit [K00411; EC 7.1.1.8]
* CEK71_01695: cytochrome b [K00412]
* CEK71_01690: cytochrome c1 [K00413]
* CEK71_11500: protoheme IX farnesyltransferase [K02257; EC 2.5.1.141]
* CEK71_00055: cytochrome c oxidase subunit 3 [K02276; EC 7.1.1.9]
* ctaD (CEK71_00065): cytochrome c oxidase subunit I [K02274; EC 7.1.1.9]
* CEK71_12865: cytochrome [K02274; EC 7.1.1.9]
* coxB (CEK71_00070): cytochrome c oxidase subunit II [K02275; EC 7.1.1.9]
* CEK71_12860: cytochrome [K02275; EC 7.1.1.9]
* CEK71_00060: cytochrome c oxidase assembly protein [K02258]
* CEK71_12160: heme [K02259; EC 1.17.99.9]
* CEK71_01210: cytochrome d terminal oxidase subunit 1 [K00425; EC 7.1.1.7]
* cydB (CEK71_01200): cytochrome d ubiquinol oxidase subunit II [K00426; EC 7.1.1.7]
* CEK71_01195: cytochrome bd-I oxidase subunit CydX [K00424; EC 7.1.1.7]
* CEK71_03960: F0F1 ATP synthase subunit alpha [K02111; EC 7.1.2.2, 7.2.2.1]
* CEK71_14120: F0F1 ATP synthase subunit alpha [K02111; EC 7.1.2.2, 7.2.2.1]
* atpD (CEK71_03970): F0F1 ATP synthase subunit beta [K02112; EC 7.1.2.2, 7.2.2.1]
* CEK71_14155: F0F1 ATP synthase subunit beta [K02112; EC 7.1.2.2, 7.2.2.1]
* CEK71_03965: F0F1 ATP synthase subunit gamma [K02115]
* CEK71_14115: F0F1 ATP synthase subunit gamma [K02115]
* CEK71_03955: F0F1 ATP synthase subunit delta [K02113]
* CEK71_03975: F0F1 ATP synthase subunit epsilon [K02114]
* CEK71_14150: F0F1 ATP synthase subunit epsilon [K02114]
* CEK71_03940: F0F1 ATP synthase subunit [K02108]
* CEK71_14135: F0F1 ATP synthase subunit [K02108]
* CEK71_03950: F0F1 ATP synthase subunit [K02109]
* CEK71_14125: F0F1 ATP synthase subunit [K02109]
* CEK71_03945: F0F1 ATP synthase subunit [K02110]
* atpE (CEK71_14130): ATP synthase F0 subunit [K02110]
* CEK71_17935: inorganic pyrophosphatase [K01507; EC 3.6.1.1]
* ppk1 (CEK71_11710): polyphosphate kinase 1 [K00937; EC 2.7.4.1]

Compounds on the reference map, across all species:
H2O; ATP; NAD+; NADH; Oxygen; ADP; Orthophosphate; Diphosphate; Succinate; H+; Fumarate; Triphosphate

Modules complete in this genome:
* Cytochrome bd ubiquinol oxidase (M00153)
* Succinate dehydrogenase, prokaryotes (M00149)
* Cytochrome bc1 complex respiratory unit (M00151)
* Cytochrome c oxidase, prokaryotes (M00155)
* F-type ATPase, prokaryotes and chloroplasts (M00157)
